L-phenylalanine degradation in Yimella lutea

Class: Amino-acid degradation. Proteins placed by automatic annotation (unreviewed entries).

Other members. Genes: FB459_2952 (A0A542EJ92)
